Coenzyme metabolism > thiamine pyrophosphate biosynthesis > thiazole moiety > thiazole synthase (Thi1)
Physcomitrium patens, MapMan bin assignment (MapMan store resource 542)

Identifier: 7.2.2.1
Parent bin: Coenzyme metabolism > thiamine pyrophosphate biosynthesis > thiazole moiety

Genes assigned to this bin (7):
pp3c20_13540v3.1, pp3c20_13543v3.1, pp3c20_13770v3.1, pp3c23_6510v3.1, pp3c23_6580v3.1, pp3c23_6600v3.1, pp3c24_10800v3.1
